Gut microbiome atlas model msp_1087: Glycerolipid metabolism
Organism: unclassified Mailhella (metagenomic species pangenome msp_1087)
8 reactions.
The model file names no subsystems; reactions are grouped by the subsystem or pathway that their identifiers have in BiGG, VMH, KEGG or MetaCyc, so a group may be only a fragment of its pathway.

1. Glycerol:NAD+ oxidoreductase, EC 1.1.1.6
   NADH + H+ + Glycerone => NAD + Glycerol  (cytosol)

2. ATP:glycerol 3-phosphotransferase, EC 2.7.1.30
   ATP + Glycerol => ADP + Glycerol-3-phosphate  (cytosol)

3. acyl-CoA:sn-glycerol-3-phosphate 1-O-acyltransferase, EC 2.3.1.15
   Glycerol-3-phosphate + Acyl-CoA => CoA + 1-Acyl-sn-glycerol 3-phosphate  (cytosol)

4. 1-acylglycerol-3-phosphate O-acyltransferase, EC 2.3.1.51
   1-Acyl-sn-glycerol 3-phosphate + Acyl-CoA => CoA + 1,2-diacyl-sn-glycerol 3-phosphate  (cytosol)

5. Glycerol:NAD+ oxidoreductase, EC 1.1.1.1, 1.1.1.2, 1.1.1.21, 1.1.1.72
   NADH + H+ + D-Glyceraldehyde => NAD + Glycerol  (cytosol)

6. Glycerol:NADP+ oxidoreductase, EC 1.1.1.1, 1.1.1.2, 1.1.1.21, 1.1.1.72
   NADPH + H+ + D-Glyceraldehyde => NADP + Glycerol  (cytosol)

7. Phosphatidylglycerol:membrane-derived-oligosaccharide-D-glucose, EC 2.7.8.20
   Phosphatidylglycerol + Diglucosyl-diacylglycerol <=> 1,2-Diacyl-sn-glycerol + Glycerophosphoglycoglycerolipid  (cytosol)

8. ATP:1,2-diacylglycerol 3-phosphotransferase, EC 2.7.1.107
   ATP + 1,2-Diacyl-sn-glycerol => ADP + 1,2-diacyl-sn-glycerol 3-phosphate  (cytosol)